Clusters of the STRING functional association network
Organism: Capsicum annuum

PsbP, C-terminal: T459_31078, T459_05980, T459_17173, T459_21718, T459_10425
Photosystem I PsaA/PsaB: orf224, T459_08837, T459_34645, T459_34644, T459_34617, T459_30207, T459_30427, T459_27561, T459_27555, T459_27562, T459_27648, T459_27912, T459_27818, T459_25446, T459_25445, T459_23111, T459_23331, T459_23642, T459_23991, T459_21558, T459_19629, T459_19628, T459_19736, T459_19667, T459_19737, T459_16074, T459_14210, T459_11743, T459_12514, T459_07522, T459_07523, T459_07540, T459_08620, T459_08621, T459_01843, T459_01970, T459_03786
Photosystem I psaA/psaB protein: orf224, T459_08837, T459_34645, T459_34644, T459_34617, T459_30207, T459_30427, T459_27561, T459_27555, T459_27562, T459_27648, T459_27818, T459_25445, T459_23111, T459_23331, T459_21558, T459_19629, T459_19628, T459_19736, T459_19737, T459_16074, T459_11743, T459_12514, T459_07522, T459_07523, T459_08620, T459_08621, T459_01843, T459_01970, T459_03786
Photosystem I psaA/psaB protein: T459_08837, T459_34617, T459_30207, T459_30427, T459_27561, T459_27555, T459_27562, T459_27818, T459_23111, T459_23331, T459_21558, T459_19629, T459_19628, T459_16074, T459_11743, T459_07522, T459_08620, T459_08621, T459_01843, T459_03786
Photosystem I psaA/psaB protein: T459_08837, T459_34617, T459_30207, T459_30427, T459_27561, T459_27562, T459_21558, T459_19629, T459_19628, T459_16074, T459_11743, T459_07522, T459_08621, T459_01843
Cytochrome f transmembrane anchor, and Photosystem I psaA/psaB protein: T459_08837, T459_30207, T459_16074, T459_11743, T459_08621
Cytochrome f transmembrane anchor, and Photosystem I psaA/psaB protein: T459_34617, T459_27561, T459_27562, T459_19629, T459_07522, T459_01843
Photosystem I psaA/psaB protein: T459_27555, T459_27818, T459_23111, T459_23331, T459_08620, T459_03786
Apocytochrome F, C-terminal, and Photosystem I psaA/psaB protein: T459_25445, T459_19737, T459_12514, T459_07523, T459_01970
Photosystem I PsaA/PsaB: T459_27912, T459_25446, T459_23642, T459_23991, T459_19667, T459_14210, T459_07540
Electron transporter, transferring electrons within cytochrome b6/f complex of photosystem II activity, and Integral component of thylakoid membrane: T459_23921, T459_35652, T459_34522, T459_27572, T459_24762, T459_25444, T459_23906, T459_21934, T459_14392, T459_12023, T459_08619, T459_09027, T459_10119, T459_10244, T459_00588, T459_01974, T459_02000, petA, petL, petG
Electron transporter, transferring electrons within cytochrome b6/f complex of photosystem II activity, and Integral component of thylakoid membrane: T459_23921, T459_35652, T459_27572, T459_25444, T459_14392, T459_12023, T459_10244, T459_00588, T459_02000, petA, petL, petG
Electron transporter, transferring electrons within cytochrome b6/f complex of photosystem II activity: T459_23921, T459_14392, T459_12023, petA, petL, petG
Mixed, incl. Photosystem II PsbN, and Ribosomal protein L25/L23: ClpP, T459_33645, T459_30748, Ycf1, Ycf3, T459_23330, Rpl32, Ycf2, Ycf15, T459_15888, T459_15887, T459_16073, RpoC2, Orf337, RpoC1, psbN, rpoB, cemA, rpl23, ccsA, matK, ycf4, rpl33
Mixed, incl. Ribosomal protein L23/L25, conserved site, and Chloroplast envelope membrane protein, CemA: ClpP, T459_30748, Ycf1, Ycf3, T459_23330, Ycf2, T459_15887, RpoC2, Orf337, RpoC1, psbN, rpoB, cemA, rpl23, ccsA, matK, ycf4, rpl33
Mixed, incl. RNA polymerase Rpb1, domain 3 superfamily, and MatK/TrnK amino terminal region: ClpP, Ycf1, Ycf3, Ycf2, RpoC2, Orf337, RpoC1, rpoB, cemA, ccsA, matK, ycf4, rpl33
Mixed, incl. Cytochrome c-type biogenesis, and Photosystem I Ycf4, assembly: ClpP, Ycf3, cemA, ccsA, ycf4
Alternative NADH dehydrogenase, and Electron-transferring-flavoprotein dehydrogenase activity: T459_29783, T459_29784, T459_27268, T459_28107, T459_24917, T459_25654, T459_23572, T459_20085, T459_20086, T459_15523, T459_00012
Alternative NADH dehydrogenase, and Electron-transferring-flavoprotein dehydrogenase activity: T459_29783, T459_27268, T459_24917, T459_25654, T459_20086, T459_00012
Proteasome, and Proteasome subunit A N-terminal signature  Add an annotation: T459_32162, T459_21134, T459_32135, T459_26398, T459_24385, T459_32700, T459_27732, T459_19196, T459_17279, T459_06378, T459_04092, T459_00093, T459_08008, T459_14874, T459_15237, T459_15617, T459_18406, T459_19531, T459_27245, T459_34641, T459_33670, T459_19409, T459_35552, T459_34111, T459_33674, T459_32699, T459_32161, T459_29993, T459_29994, T459_27243, T459_27244, T459_27651, T459_28664, T459_24834, T459_24858, T459_23429, T459_21357, T459_21591, T459_21671, T459_21927, T459_20221, T459_15965, T459_17499, T459_18451, T459_13839, T459_13952, T459_15304, T459_15539, T459_11565, T459_13094, T459_13117, T459_13287, T459_07465, T459_07609, T459_09106, T459_09151, T459_10991, T459_06210, RPT6, T459_03611
Proteasome, and Proteasome regulatory particle, lid subcomplex: T459_32162, T459_21134, T459_26398, T459_24385, T459_32700, T459_27732, T459_19196, T459_17279, T459_06378, T459_04092, T459_00093, T459_08008, T459_14874, T459_15237, T459_15617, T459_18406, T459_19531, T459_27245, T459_34641, T459_19409, T459_35552, T459_34111, T459_33674, T459_32161, T459_29993, T459_29994, T459_27243, T459_27244, T459_27651, T459_28664, T459_24834, T459_24858, T459_23429, T459_21357, T459_21591, T459_21671, T459_20221, T459_15965, T459_18451, T459_13839, T459_13952, T459_15304, T459_15539, T459_11565, T459_13094, T459_13117, T459_13287, T459_07465, T459_07609, T459_09106, T459_10991, T459_06210, RPT6, T459_03611
Proteasome, and Proteasome regulatory particle, lid subcomplex: T459_32162, T459_21134, T459_26398, T459_24385, T459_32700, T459_27732, T459_19196, T459_06378, T459_04092, T459_00093, T459_08008, T459_14874, T459_15237, T459_15617, T459_18406, T459_19531, T459_27245, T459_34641, T459_19409, T459_34111, T459_33674, T459_32161, T459_29993, T459_29994, T459_27243, T459_27244, T459_27651, T459_28664, T459_24834, T459_24858, T459_23429, T459_21357, T459_21591, T459_20221, T459_15965, T459_13839, T459_13952, T459_15304, T459_15539, T459_11565, T459_13094, T459_13117, T459_13287, T459_07465, T459_07609, T459_09106, T459_06210, RPT6, T459_03611
Proteasome: T459_32162, T459_21134, T459_26398, T459_24385, T459_32700, T459_27732, T459_19196, T459_06378, T459_04092, T459_00093, T459_08008, T459_14874, T459_15237, T459_15617, T459_19531, T459_27245, T459_34641, T459_19409, T459_33674, T459_29994, T459_27651, T459_28664, T459_24834, T459_21357, T459_21591, T459_20221, T459_15965, T459_13952, T459_15304, T459_15539, T459_11565, T459_13094, T459_13117, T459_13287, RPT6, T459_03611
Proteasome, subunit alpha/beta: T459_21134, T459_26398, T459_24385, T459_32700, T459_27732, T459_19196, T459_06378, T459_04092, T459_08008, T459_14874, T459_15617, T459_34641, T459_19409, T459_33674, T459_27651, T459_28664, T459_24834, T459_13952, T459_15539, T459_13117, T459_13287, RPT6, T459_03611
Proteasome, subunit alpha/beta: T459_21134, T459_26398, T459_24385, T459_27732, T459_04092, T459_08008, T459_14874, T459_15617, T459_34641, T459_27651, T459_28664, T459_15539, T459_13287, RPT6, T459_03611
Proteasome B-type subunit, and Proteasome alpha-type subunit: T459_21134, T459_24385, T459_27732, T459_08008, T459_15617, T459_28664, T459_15539, T459_13287, RPT6, T459_03611
Proteasome B-type subunit, and Proteasome alpha-type subunit: T459_08008, T459_15617, T459_28664, T459_13287, T459_03611
Proteasome beta-type subunit, conserved site, and Proteasome alpha-type subunit: T459_32700, T459_06378, T459_19409, T459_24834, T459_13952
Proteasome regulatory particle, lid subcomplex, and Proteasomal ATPase OB C-terminal domain: T459_32162, T459_00093, T459_15237, T459_19531, T459_27245, T459_29994, T459_21591, T459_20221, T459_15965, T459_11565, T459_13094
Proteasome regulatory particle, lid subcomplex, and 26S proteasome non-ATPase regulatory subunit 4: T459_32162, T459_00093, T459_15237, T459_19531, T459_21591, T459_11565
Proteasome regulatory particle, lid subcomplex, and RPN1, N-terminal: T459_18406, T459_34111, T459_32161, T459_29993, T459_27243, T459_27244, T459_24858, T459_13839, T459_07465, T459_07609, T459_09106, T459_06210
Mixed, incl. 26S proteasome regulatory subunit, C-terminal, and 26S proteasome non-ATPase regulatory subunit 4: T459_34111, T459_32161, T459_24858, T459_07609, T459_06210
Histone deubiquitination, and Proteasome-activating activity: T459_30537, T459_24987, T459_21926, T459_17500, T459_14593
Ubiquitin homologues, and Ubiquitin-dependent protein catabolic process via the N-end rule pathway: T459_27991, T459_11101, T459_10624, T459_33036, T459_29280, T459_30372, T459_30373, T459_31104, T459_28150, T459_28147, T459_28271, T459_23494, T459_22025, T459_22066, T459_22191, T459_19363, T459_19515, T459_19998, T459_20548, T459_20688, T459_16647, T459_16959, T459_17944, T459_13963, T459_14138, T459_14137, T459_14949, T459_11100, T459_11099, T459_11098, T459_11508, T459_11582, T459_07468, T459_08581, T459_09193, T459_04200, T459_05731, T459_06189, T459_00034, T459_00266, T459_00334, T459_00753, T459_02418
Ubiquitin homologues, and Ubiquitin-dependent protein catabolic process via the N-end rule pathway: T459_27991, T459_11101, T459_10624, T459_33036, T459_29280, T459_30372, T459_30373, T459_28150, T459_28147, T459_23494, T459_22025, T459_22066, T459_22191, T459_19363, T459_19998, T459_20548, T459_20688, T459_16647, T459_16959, T459_17944, T459_13963, T459_14138, T459_14137, T459_11100, T459_11098, T459_11508, T459_11582, T459_07468, T459_08581, T459_09193, T459_04200, T459_06189, T459_00034, T459_00266, T459_00334, T459_00753, T459_02418
Ubiquitin homologues, and Ubiquitin-dependent protein catabolic process via the N-end rule pathway: T459_11101, T459_10624, T459_29280, T459_28150, T459_28147, T459_23494, T459_22025, T459_22066, T459_22191, T459_19363, T459_19998, T459_20548, T459_16647, T459_16959, T459_13963, T459_14138, T459_14137, T459_11100, T459_11098, T459_11508, T459_07468, T459_08581, T459_09193, T459_04200, T459_06189, T459_00034, T459_00266, T459_00334, T459_00753, T459_02418
Mixed, incl. Ubiquilin, and Ubiquitin-dependent protein catabolic process via the N-end rule pathway: T459_10624, T459_28150, T459_28147, T459_23494, T459_22066, T459_22191, T459_19363, T459_19998, T459_20548, T459_16647, T459_13963, T459_14138, T459_14137, T459_11098, T459_11508, T459_07468, T459_08581, T459_09193, T459_04200, T459_06189, T459_00034, T459_00266, T459_00334, T459_00753, T459_02418
Mixed, incl. Ubiquitin-dependent protein catabolic process via the N-end rule pathway, and Ubiquilin: T459_28150, T459_23494, T459_22066, T459_19363, T459_20548, T459_16647, T459_13963, T459_07468, T459_08581, T459_09193, T459_06189, T459_00034, T459_00266, T459_00334, T459_00753, T459_02418
Mixed, incl. Ubiquitin-dependent protein catabolic process via the N-end rule pathway, and S27a-like superfamily: T459_23494, T459_22066, T459_16647, T459_07468, T459_08581, T459_09193, T459_00034, T459_00266, T459_00753, T459_02418
Mixed, incl. S27a-like superfamily, and WD-repeat protein SPA1/2/3/4: T459_23494, T459_22066, T459_16647, T459_07468, T459_02418
